Organism: Setaria italica
Source: MapMan bin assignment (PLAZA 5.0)

Genes assigned to this bin (1):
- Seita.9G530700

MapMan bin: RNA processing > organelle machinery > RNA modification > C-to-U RNA editing > PPR-type RNA editing factor activities > RNA editing factor (MEF18)
Identifier: 16.11.3.3.4.13
Parent bin: RNA processing > organelle machinery > RNA modification > C-to-U RNA editing > PPR-type RNA editing factor activities
